L-lysine biosynthesis via DAP pathway in Mobiluncus mulieris ATCC 35239

Class: Amino-acid biosynthesis. Proteins placed by automatic annotation (unreviewed entries).

Sub-pathway: (S)-tetrahydrodipicolinate from L-aspartate
Step 1 of 4: aspartate kinase (EC 2.7.2.4). Genes: lysC (HMPREF0580_0256, E0QMZ2)
  L-aspartate + ATP = 4-phospho-L-aspartate + ADP [RHEA:23776]
Step 2 of 4: aspartate-semialdehyde dehydrogenase (EC 1.2.1.11). Genes: asd (HMPREF0580_0255, E0QMZ1)
  L-aspartate 4-semialdehyde + phosphate + NADP(+) = 4-phospho-L-aspartate + NADPH + H(+) [RHEA:24284]
Step 3 of 4: 4-hydroxy-tetrahydrodipicolinate synthase (EC 4.3.3.7). Genes: dapA (HMPREF0580_1034, E0QQ69)
  L-aspartate 4-semialdehyde + pyruvate = (2S,4S)-4-hydroxy-2,3,4,5-tetrahydrodipicolinate + H2O + H(+) [RHEA:34171]
Step 4 of 4: 4-hydroxy-tetrahydrodipicolinate reductase (EC 1.17.1.8). Genes: dapB (HMPREF0580_1035, E0QQ70)
  (S)-2,3,4,5-tetrahydrodipicolinate + NADP(+) + H2O = (2S,4S)-4-hydroxy-2,3,4,5-tetrahydrodipicolinate + NADPH + H(+) [RHEA:35331]
  (S)-2,3,4,5-tetrahydrodipicolinate + NAD(+) + H2O = (2S,4S)-4-hydroxy-2,3,4,5-tetrahydrodipicolinate + NADH + H(+) [RHEA:35323]

Sub-pathway: DL-2,6-diaminopimelate from (S)-tetrahydrodipicolinate
Step 1 of 1: diaminopimelate dehydrogenase (EC 1.4.1.16). Genes: HMPREF0580_2371 (E0QU06)
  meso-2,6-diaminopimelate + NADP(+) + H2O = (S)-2-amino-6-oxoheptanedioate + NH4(+) + NADPH + H(+) [RHEA:13561]
